Folate polyglutamylation II

Organism: Digitaria exilis
Source: Plant Reactome R-DEX-1119484; GO: tetrahydrofolylpolyglutamate biosynthetic process (GO:0046901)

Inferred computationally, by protein orthology, from the curated rice pathway; names of forms and residue numbers follow that pathway's proteins.

Part of: Cofactor biosyntheses

Steps in order:

Step 1: Folatepolyglutamate(n)
Inputs: a folylpolyglutamate(n+1)
Outputs: L-Glu + a folylpolyglutamate(n)
Compartment: cytosol
Catalysed by: Homologues of gamma-glutamyl hydrolase precursor (LOC_OS05G44130.1), gamma-glutamyl-peptidase activity (EC 3.4.19.9)
Where:
  L-Glu = L-glutamate(1-)
  Homologues of gamma-glutamyl hydrolase precursor (LOC_OS05G44130.1) = any of Dexi3A01G0018900, Dexi3A01G0018890, Dexi3B01G0019320
Next: step 2

Step 2: a folylpolyglutamate(n)+L-glutamate+ATP->a folylpolyglutamate(n+1)+phosphate+ADP
Inputs: a folylpolyglutamate(n) + L-Glu + ATP
Outputs: a folylpolyglutamate(n+1) + Pi + ADP
Compartment: cytosol
Catalysed by: Tetrahydrofolate synthase., tetrahydrofolylpolyglutamate synthase activity (EC 6.3.2.17)
Where:
  Tetrahydrofolate synthase. = any of Homologues of folylpolyglutamate synthetase (LOC_OS10G35940.1), Homologues of folylpolyglutamate synthase (LOC_OS03G02030.1)
  Homologues of folylpolyglutamate synthetase (LOC_OS10G35940.1) = any of Dexi9A01G0019020, Dexi9B01G0018540
  Homologues of folylpolyglutamate synthase (LOC_OS03G02030.1) = any of Dexi9B01G0048860, Dexi9A01G0049430
Next: step 1

Genes (7): Dexi3A01G0018890, Dexi3A01G0018900, Dexi3B01G0019320, Dexi9A01G0019020, Dexi9A01G0049430, Dexi9B01G0018540, Dexi9B01G0048860